# Histidine metabolism - Prionailurus bengalensis (leopard cat)
KEGG pathway pbg00340
Organism: Prionailurus bengalensis (leopard cat) (Eukaryotes > Animals > Mammals > Carnivora)
Genes are placed on KEGG's reference pathway by orthology. The organism may not use every step.
Class: Metabolism > Amino acid metabolism

## Histidine degradation, histidine => N-formiminoglutamate => glutamate (module M00045, complete in this genome)
Step 1: L-Histidine => Urocanate. L-Histidine <=> Urocanate + Ammonia (R01168, EC 4.3.1.3). Catalysed by histidine ammonia-lyase: HAL (122472525).
Step 2: Urocanate => 4-Imidazolone-5-propanoate. 4-Imidazolone-5-propanoate <=> Urocanate + H2O (R02914, EC 4.2.1.49). Catalysed by urocanate hydratase: UROC1 (122487606).
Step 3: 4-Imidazolone-5-propanoate => N-Formimino-L-glutamate. 4-Imidazolone-5-propanoate + H2O <=> N-Formimino-L-glutamate (R02288, EC 3.5.2.7). Catalysed by imidazolonepropionase: AMDHD1 (122472527).
Step 4: N-Formimino-L-glutamate => N-Formyl-L-glutamate. Reaction R02286. No gene is listed for this step.
Step 5: N-Formyl-L-glutamate => L-Glutamate. Reaction R00525. No gene is listed for this step.
- Alternative to steps 4-5: N-Formimino-L-glutamate <=> L-Glutamate. 5-Formiminotetrahydrofolate + L-Glutamate <=> Tetrahydrofolate + N-Formimino-L-glutamate (R02287, EC 2.1.2.5). Catalysed by glutamate formiminotransferase / formiminotetrahydrofolate cyclodeaminase: FTCD (122491070).

## Further reactions
- N(pi)-Methyl-L-histidine => beta-Alanyl-N(pi)-methyl-L-histidine. ATP + N(pi)-Methyl-L-histidine + beta-Alanine <=> ADP + Orthophosphate + beta-Alanyl-N(pi)-methyl-L-histidine (R03286, EC 6.3.2.11). Catalysed by carnosine synthase: CARNS1 (122484050).
- beta-Alanyl-N(pi)-methyl-L-histidine => N(pi)-Methyl-L-histidine. beta-Alanyl-N(pi)-methyl-L-histidine + H2O <=> beta-Alanine + N(pi)-Methyl-L-histidine (R03288, EC 3.4.13.20). Catalysed by beta-Ala-His dipeptidase: CNDP1 (122470869).
- Imidazole-4-acetaldehyde => Imidazole-4-acetate. Imidazole-4-acetaldehyde + NAD+ + H2O <=> Imidazole-4-acetate + NADH + H+ (R04065, EC 1.2.1.3). Catalysed by aldehyde dehydrogenase (NAD+): ALDH2 (122470228), ALDH1B1 (122474487), ALDH3A2 (122485018), ALDH16A1 (122494819); aldehyde dehydrogenase family 9 member A1: ALDH9A1 (122476213); aldehyde dehydrogenase family 7 member A1: ALDH7A1 (122486911).
- N-Formyl-L-aspartate => L-Aspartate. N-Formyl-L-aspartate + H2O <=> Formate + L-Aspartate (R00526, EC 3.5.1.15). Catalysed by aspartoacylase: ASPA (122485086).
- L-Histidine => Carnosine. ATP + L-Histidine + beta-Alanine <=> ADP + Orthophosphate + Carnosine (R01164, EC 6.3.2.11). Catalysed by carnosine synthase: CARNS1.
- Carnosine => L-Histidine. Carnosine + H2O <=> beta-Alanine + L-Histidine (R01166, EC 3.4.13.18, 3.4.13.20). Catalysed by beta-Ala-His dipeptidase: CNDP1; cytosolic nonspecific dipeptidase: CNDP2 (122470868).
- L-Histidine => Histamine. L-Histidine <=> Histamine + CO2 (R01167, EC 4.1.1.22). Catalysed by histidine decarboxylase: HDC (122468659).
- Histamine => Imidazole-4-acetaldehyde. Histamine + Oxygen + H2O <=> Imidazole-4-acetaldehyde + Ammonia + Hydrogen peroxide (R02150, EC 1.4.3.22). Catalysed by diamine oxidase: AOC1 (122488525).
- Histamine => N-Methylhistamine. S-Adenosyl-L-methionine + Histamine <=> S-Adenosyl-L-homocysteine + N-Methylhistamine (R02155, EC 2.1.1.8). Catalysed by histamine N-methyltransferase: HNMT (122481293).
- N-Methylhistamine => Methylimidazole acetaldehyde. N-Methylhistamine + H2O + Oxygen <=> Methylimidazole acetaldehyde + Ammonia + Hydrogen peroxide (R04674, EC 1.4.3.22, 1.4.3.4). Catalysed by monoamine oxidase: MAOA (122477722), MAOB (122477838); diamine oxidase: AOC1.
- Methylimidazole acetaldehyde => Methylimidazoleacetic acid. Methylimidazole acetaldehyde + NAD+ + H2O <=> Methylimidazoleacetic acid + NADH + H+ (R04996, EC 1.2.1.5). Catalysed by aldehyde dehydrogenase (NAD(P)+): 122484071, ALDH3B1 (122484075), ALDH3A1 (122485015).
- Carnosine => beta-Alanyl-N(pi)-methyl-L-histidine. S-Adenosyl-L-methionine + Carnosine <=> S-Adenosyl-L-homocysteine + beta-Alanyl-N(pi)-methyl-L-histidine (R02144, EC 2.1.1.22). Catalysed by carnosine N-methyltransferase: CARNMT1 (122475209).

## Modules complete in this genome
- Histidine degradation, histidine => N-formiminoglutamate => glutamate (M00045)
